Organism: Eutrema salsugineum. Proteins placed by automatic annotation (unreviewed entries).

Sub-pathway: N(2)-acetyl-L-ornithine from L-glutamate
Step 1 of 4: amino-acid N-acetyltransferase (EC 2.3.1.1). Genes: EUTSA_v10024840mg (V4LRT0), EUTSA_v10000095mg (V4LUP1)
  L-glutamate + acetyl-CoA = N-acetyl-L-glutamate + CoA + H(+) [RHEA:24292]
Step 1 of 4: amino-acid N-acetyltransferase (EC 2.3.1.1); glutamate N-acetyltransferase (EC 2.3.1.35). Genes: EUTSA_v10016608mg (V4LP85)
  L-glutamate + acetyl-CoA = N-acetyl-L-glutamate + CoA + H(+) [RHEA:24292]
  N(2)-acetyl-L-ornithine + L-glutamate = N-acetyl-L-glutamate + L-ornithine [RHEA:15349]
Step 3 of 4: N-acetyl-gamma-glutamyl-phosphate reductase (EC 1.2.1.38). Genes: EUTSA_v10023506mg (V4KGU7), EUTSA_v10002012mg (V4M5T7)
  N-acetyl-L-glutamate 5-semialdehyde + phosphate + NADP(+) = N-acetyl-L-glutamyl 5-phosphate + NADPH + H(+) [RHEA:21588]
Step 4 of 4: acetylornithine transaminase (EC 2.6.1.11). Genes: EUTSA_v10018519mg (V4JPL3)
  N(2)-acetyl-L-ornithine + 2-oxoglutarate = N-acetyl-L-glutamate 5-semialdehyde + L-glutamate [RHEA:18049]

Not placed at a step:
Other members. Genes: EUTSA_v10025000mg (V4P5P2)

Pathway: L-arginine biosynthesis (amino-acid biosynthesis) in Eutrema salsugineum.
